Organism: Nocardioides ganghwensis. Proteins placed by automatic annotation (unreviewed entries).

Member: glycine hydroxymethyltransferase (EC 2.1.2.1). Genes: glyA (EUA07_04375, A0A4Q2SEC0)
  (6R)-5,10-methylene-5,6,7,8-tetrahydrofolate + glycine + H2O = (6S)-5,6,7,8-tetrahydrofolate + L-serine [RHEA:15481]
Member: methylenetetrahydrofolate reductase (NADH) (EC 1.5.1.54); methylenetetrahydrofolate reductase [NAD(P)H] (EC 1.5.1.20). Genes: metF (EUA07_10315, A0A4Q2SF77)
  (6S)-5-methyl-5,6,7,8-tetrahydrofolate + NAD(+) = (6R)-5,10-methylene-5,6,7,8-tetrahydrofolate + NADH + H(+) [RHEA:19821]
Member: formate--tetrahydrofolate ligase (EC 6.3.4.3). Genes: fhs (EUA07_20615, A0A4Q2S5H9)
  (6S)-5,6,7,8-tetrahydrofolate + formate + ATP = (6R)-10-formyltetrahydrofolate + ADP + phosphate [RHEA:20221]
Member: methylenetetrahydrofolate dehydrogenase (NADP(+)) (EC 1.5.1.5); methenyltetrahydrofolate cyclohydrolase (EC 3.5.4.9). Genes: folD (EUA07_13100, A0A4Q2SDZ7)
  (6R)-5,10-methylene-5,6,7,8-tetrahydrofolate + NADP(+) = (6R)-5,10-methenyltetrahydrofolate + NADPH [RHEA:22812]
  (6R)-5,10-methenyltetrahydrofolate + H2O = (6R)-10-formyltetrahydrofolate + H(+) [RHEA:23700]
Other members. Genes: EUA07_16205 (A0A4Q2S903)

Pathway: tetrahydrofolate interconversion (one-carbon metabolism) in Nocardioides ganghwensis.
